Serotonin biosynthesis in Nomascus leucogenys

Class: Aromatic compound metabolism. Proteins placed by automatic annotation (unreviewed entries).

Sub-pathway: serotonin from L-tryptophan
Step 1 of 2: tryptophan 5-monooxygenase (EC 1.14.16.4). Genes: TPH2 (G1QWY3), TPH1 (G1S7Q5)
  (6R)-L-erythro-5,6,7,8-tetrahydrobiopterin + L-tryptophan + O2 = 5-hydroxy-L-tryptophan + (4aS,6R)-4a-hydroxy-L-erythro-5,6,7,8-tetrahydrobiopterin [RHEA:16709]
